Organism: Rhodococcus wratislaviensis. Proteins placed by automatic annotation (unreviewed entries).

Other members. Genes: Rhow_002144 (A0A402C4S3)

Pathway: L-phenylalanine degradation (amino-acid degradation) in Rhodococcus wratislaviensis.
